Aminoacyl-tRNA biosynthesis - Tunicatimonas pelagia
KEGG pathway tpel00970
Organism: Tunicatimonas pelagia (Prokaryotes > Bacteria > Bacteroidota > Tunicatimonas)
Projected from a reference pathway through KEGG orthologs, so not all of it need apply to this organism.
Class: Genetic Information Processing > Translation

Reactions:
  L-Tyrosine => L-Tyrosyl-tRNA(Tyr). ATP + L-Tyrosine + tRNA(Tyr) <=> AMP + Diphosphate + L-Tyrosyl-tRNA(Tyr) (R02918, EC 6.1.1.1). Catalysed by tyrosyl-tRNA synthetase: tyrS (P0M28_23735).
  L-Alanine => L-Alanyl-tRNA. ATP + L-Alanine + tRNA(Ala) <=> AMP + Diphosphate + L-Alanyl-tRNA (R03038, EC 6.1.1.7). Catalysed by alanyl-tRNA synthetase: alaS (P0M28_23390).
  L-Arginine => L-Arginyl-tRNA(Arg). ATP + L-Arginine + tRNA(Arg) <=> AMP + Diphosphate + L-Arginyl-tRNA(Arg) (R03646, EC 6.1.1.19). Catalysed by arginyl-tRNA synthetase: argS (P0M28_21545).
  L-Asparagine => L-Asparaginyl-tRNA(Asn). ATP + L-Asparagine + tRNA(Asn) <=> AMP + Diphosphate + L-Asparaginyl-tRNA(Asn) (R03648, EC 6.1.1.22). Catalysed by asparaginyl-tRNA synthetase: asnS (P0M28_03665).
  L-Asparaginyl-tRNA(Asn) => L-Aspartyl-tRNA(Asn). L-Asparaginyl-tRNA(Asn) + L-Glutamate + Orthophosphate + ADP <=> L-Aspartyl-tRNA(Asn) + L-Glutamine + ATP + H2O (R04212, EC 6.3.5.6). Catalysed by aspartyl-tRNA(Asn)/glutamyl-tRNA(Gln) amidotransferase subunit A: gatA (P0M28_20710); aspartyl-tRNA(Asn)/glutamyl-tRNA(Gln) amidotransferase subunit B: gatB (P0M28_25065); aspartyl-tRNA(Asn)/glutamyl-tRNA(Gln) amidotransferase subunit C: gatC (P0M28_29240).
  L-Cysteine => L-Cysteinyl-tRNA(Cys). ATP + L-Cysteine + tRNA(Cys) <=> AMP + Diphosphate + L-Cysteinyl-tRNA(Cys) (R03650, EC 6.1.1.16). Catalysed by cysteinyl-tRNA synthetase: cysS (P0M28_17765).
  L-Glutamine => Glutaminyl-tRNA. ATP + L-Glutamine + tRNA(Gln) <=> AMP + Diphosphate + Glutaminyl-tRNA (R03652, EC 6.1.1.18). Catalysed by glutaminyl-tRNA synthetase: P0M28_07075.
  Glutaminyl-tRNA => L-Glutamyl-tRNA(Gln). Glutaminyl-tRNA + L-Glutamate + Orthophosphate + ADP <=> L-Glutamyl-tRNA(Gln) + L-Glutamine + ATP + H2O (R03905, EC 6.3.5.7). Catalysed by aspartyl-tRNA(Asn)/glutamyl-tRNA(Gln) amidotransferase subunit A: gatA; aspartyl-tRNA(Asn)/glutamyl-tRNA(Gln) amidotransferase subunit B: gatB; aspartyl-tRNA(Asn)/glutamyl-tRNA(Gln) amidotransferase subunit C: gatC.
  Glycine => Glycyl-tRNA(Gly). ATP + Glycine + tRNA(Gly) <=> AMP + Diphosphate + Glycyl-tRNA(Gly) (R03654, EC 6.1.1.14). Catalysed by glycyl-tRNA synthetase: P0M28_18960.
  L-Histidine => L-Histidyl-tRNA(His). ATP + L-Histidine + tRNA(His) <=> AMP + Diphosphate + L-Histidyl-tRNA(His) (R03655, EC 6.1.1.21). Catalysed by histidyl-tRNA synthetase: hisS (P0M28_03570).
  L-Isoleucine => L-Isoleucyl-tRNA(Ile). ATP + L-Isoleucine + tRNA(Ile) <=> AMP + Diphosphate + L-Isoleucyl-tRNA(Ile) (R03656, EC 6.1.1.5). Catalysed by isoleucyl-tRNA synthetase: ileS (P0M28_15605).
  L-Leucine => L-Leucyl-tRNA. ATP + L-Leucine + tRNA(Leu) <=> AMP + Diphosphate + L-Leucyl-tRNA (R03657, EC 6.1.1.4). Catalysed by leucyl-tRNA synthetase: leuS (P0M28_29695).
  L-Lysine => L-Lysyl-tRNA. ATP + L-Lysine + tRNA(Lys) <=> AMP + Diphosphate + L-Lysyl-tRNA (R03658, EC 6.1.1.6). Catalysed by lysyl-tRNA synthetase, class II: lysS (P0M28_15640).
  L-Methionine => L-Methionyl-tRNA. ATP + L-Methionine + tRNA(Met) <=> AMP + Diphosphate + L-Methionyl-tRNA (R03659, EC 6.1.1.10). Catalysed by methionyl-tRNA synthetase: metG (P0M28_15660).
  L-Methionyl-tRNA + 10-Formyltetrahydrofolate <=> Tetrahydrofolate + N-Formylmethionyl-tRNA (R03940, EC 2.1.2.9). Catalysed by methionyl-tRNA formyltransferase: fmt (P0M28_12915).
  L-Phenylalanine => L-Phenylalanyl-tRNA(Phe). ATP + L-Phenylalanine + tRNA(Phe) <=> AMP + Diphosphate + L-Phenylalanyl-tRNA(Phe) (R03660, EC 6.1.1.20). Catalysed by phenylalanyl-tRNA synthetase alpha chain: pheS (P0M28_12265); phenylalanyl-tRNA synthetase beta chain: pheT (P0M28_12225).
  L-Proline => L-Prolyl-tRNA(Pro). ATP + L-Proline + tRNA(Pro) <=> AMP + Diphosphate + L-Prolyl-tRNA(Pro) (R03661, EC 6.1.1.15). Catalysed by prolyl-tRNA synthetase: proS (P0M28_22045).
  L-Serine => L-Seryl-tRNA(Ser). ATP + L-Serine + tRNA(Ser) <=> AMP + Diphosphate + L-Seryl-tRNA(Ser) (R03662, EC 6.1.1.11). Catalysed by seryl-tRNA synthetase: serS (P0M28_12865).
  L-Threonine => L-Threonyl-tRNA(Thr). ATP + L-Threonine + tRNA(Thr) <=> AMP + Diphosphate + L-Threonyl-tRNA(Thr) (R03663, EC 6.1.1.3). Catalysed by threonyl-tRNA synthetase: thrS (P0M28_06805).
  L-Tryptophan => L-Tryptophanyl-tRNA(Trp). ATP + L-Tryptophan + tRNA(Trp) <=> AMP + Diphosphate + L-Tryptophanyl-tRNA(Trp) (R03664, EC 6.1.1.2). Catalysed by tryptophanyl-tRNA synthetase: trpS (P0M28_21295).
  L-Valine => L-Valyl-tRNA(Val). ATP + L-Valine + tRNA(Val) <=> AMP + Diphosphate + L-Valyl-tRNA(Val) (R03665, EC 6.1.1.9). Catalysed by valyl-tRNA synthetase: P0M28_21955.
  L-Aspartate => L-Aspartyl-tRNA(Asp). tRNA(Asp) + L-Aspartate + ATP <=> L-Aspartyl-tRNA(Asp) + Diphosphate + AMP (R05577, EC 6.1.1.12). Catalysed by aspartyl-tRNA synthetase: aspS (P0M28_16535).
  L-Glutamate => L-Glutamyl-tRNA(Glu). tRNA(Glu) + L-Glutamate + ATP <=> L-Glutamyl-tRNA(Glu) + Diphosphate + AMP (R05578, EC 6.1.1.17). Catalysed by glutamyl-tRNA synthetase: gltX (P0M28_13110).
  L-Serine => L-Seryl-tRNA(Sec). ATP + L-Serine + tRNA(Sec) <=> AMP + Diphosphate + L-Seryl-tRNA(Sec) (R08218, EC 6.1.1.11). Catalysed by seryl-tRNA synthetase: serS.

Other genes on the map:
  P0M28_09680: tRNA-Ala [K14218]
  P0M28_13580: tRNA-Ala [K14218]
  P0M28_23580: tRNA-Ala [K14218]
  P0M28_05065: tRNA-Arg [K14219]
  P0M28_19655: tRNA-Arg [K14219]
  P0M28_23765: tRNA-Arg [K14219]
  P0M28_07530: tRNA-Asn [K14220]
  P0M28_23760: tRNA-Asp [K14221]
  P0M28_05395: tRNA-Cys [K14222]
  P0M28_17730: tRNA-Gln [K14223]
  P0M28_06055: tRNA-Glu [K14224]
  P0M28_06060: tRNA-Glu [K14224]
  P0M28_01210: tRNA-Gly [K14225]
  P0M28_24695: tRNA-Gly [K14225]
  P0M28_11320: tRNA-His [K14226]
  P0M28_13585: tRNA-Ile [K14227]
  P0M28_23575: tRNA-Ile [K14227]
  P0M28_00065: tRNA-Leu [K14228]
  P0M28_01200: tRNA-Leu [K14228]
  P0M28_03420: tRNA-Leu [K14228]
  P0M28_04610: tRNA-Leu [K14228]
  P0M28_04620: tRNA-Leu [K14228]
  P0M28_14125: tRNA-Leu [K14228]
  P0M28_26090: tRNA-Leu [K14228]
  P0M28_23950: tRNA-Lys [K14229]
  P0M28_03475: tRNA-Met [K14230]
  P0M28_05810: tRNA-Met [K14230]
  P0M28_09405: tRNA-Phe [K14231]
  P0M28_10405: tRNA-Pro [K14232]
  P0M28_29990: tRNA-Pro [K14232]
  P0M28_04870: tRNA-Ser [K14233]
  P0M28_10400: tRNA-Ser [K14233]
  P0M28_20145: tRNA-Ser [K14233]
  P0M28_24700: tRNA-Thr [K14234]
  P0M28_24710: tRNA-Trp [K14235]
  P0M28_24690: tRNA-Tyr [K14236]
  P0M28_13200: tRNA-Val [K14237]
  P0M28_14150: tRNA-Val [K14237]
